Organism: Brevibacillus laterosporus. Proteins placed by automatic annotation (unreviewed entries).

Sub-pathway: L-tryptophan from chorismate
Step 1 of 5: anthranilate synthase (EC 4.1.3.27). Genes: trpE (EEL30_16900, A0A518V9Z4)
  chorismate + L-glutamine = anthranilate + pyruvate + L-glutamate + H(+) [RHEA:21732]
Step 2 of 5: anthranilate phosphoribosyltransferase (EC 2.4.2.18). Genes: trpD (EEL30_16905, A0A502IRG4)
  N-(5-phospho-beta-D-ribosyl)anthranilate + diphosphate = 5-phospho-alpha-D-ribose 1-diphosphate + anthranilate [RHEA:11768]
Step 3 of 5: phosphoribosylanthranilate isomerase (EC 5.3.1.24). Genes: trpF (EEL30_16915, A0A518VA23)
  N-(5-phospho-beta-D-ribosyl)anthranilate = 1-(2-carboxyphenylamino)-1-deoxy-D-ribulose 5-phosphate [RHEA:21540]
Step 4 of 5: indole-3-glycerol-phosphate synthase (EC 4.1.1.48). Genes: trpC (EEL30_16910, A0A518VA19)
  1-(2-carboxyphenylamino)-1-deoxy-D-ribulose 5-phosphate + H(+) = (1S,2R)-1-C-(indol-3-yl)glycerol 3-phosphate + CO2 + H2O [RHEA:23476]
Step 5 of 5: tryptophan synthase (EC 4.2.1.20). Genes: trpB (EEL30_16920, A0A502IUJ9), trpA (EEL30_16925, A0A518VA08)
  (1S,2R)-1-C-(indol-3-yl)glycerol 3-phosphate + L-serine = D-glyceraldehyde 3-phosphate + L-tryptophan + H2O [RHEA:10532]

Pathway: L-tryptophan biosynthesis (amino-acid biosynthesis) in Brevibacillus laterosporus.
